Organism: Gallus gallus

Ligands in cell-cell communication lists:
TGFB1 (Transforming growth factor beta-1 proprotein): listed by ConnectomeDB2025; inferred from the human pair; PMID 15247411

Receptor: VASN